TRNA-queuosine biosynthesis in Bacillus infantis NRRL B-14911

Class: tRNA modification. Proteins placed by automatic annotation (unreviewed entries).

Member: preQ1 synthase (EC 1.7.1.13). Genes: queF (N288_03500, U5L5N8)
  7-aminomethyl-7-carbaguanine + 2 NADP(+) = 7-cyano-7-carbaguanine + 2 NADPH + 3 H(+) [RHEA:13409]
Member: tRNA-guanosine(34) preQ1 transglycosylase (EC 2.4.2.29). Genes: tgt (N288_18890, U5LG46)
  7-aminomethyl-7-carbaguanine + guanosine(34) in tRNA = 7-aminomethyl-7-carbaguanosine(34) in tRNA + guanine [RHEA:24104]
Member: S-adenosylmethionine:tRNA ribosyltransferase-isomerase (EC 2.4.99.17). Genes: queA (N288_18895, U5LGD1)
  7-aminomethyl-7-carbaguanosine(34) in tRNA + S-adenosyl-L-methionine = epoxyqueuosine(34) in tRNA + adenine + L-methionine + 2 H(+) [RHEA:32155]
